tetrahydrofolate biosynthesis I

Organism: Amaranthus hypochondriacus
Source: AhypochondriacusCyc enzyme list, placed on PMN pathways by enzyme name (computationally predicted pathway/genome database)

Reactions in order:
1. (7,8-dihydropterin-6-yl)methyl diphosphate + 4-aminobenzoate => 7,8-dihydropteroate + diphosphate (EC 2.5.1.15; H2PTEROATESYNTH-RXN)
   enzyme: dihydropteroate synthase, encoded by AH005532
2. L-glutamate + 7,8-dihydropteroate + ATP => H+ + 7,8-dihydrofolate monoglutamate + phosphate + ADP (EC 6.3.2.12; DIHYDROFOLATESYNTH-RXN)
   enzyme: dihydrofolate synthetase, encoded by AH019638
3. a 7,8-dihydrofolate + NADPH + H+ => a tetrahydrofolate + NADP+ (EC 1.5.1.3; DIHYDROFOLATEREDUCT-RXN)
   enzyme: dihydrofolate reductase, encoded by AH001788, AH009260, AH008808, AH006579

Genes (6): AH005532, AH019638, AH001788, AH009260, AH008808, AH006579

Identifier: PWY-6614
Synonyms: folic acid biosynthesis I; folate biosynthesis I; THF biosynthesis I
Pathway class: Folate Biosynthesis
Linked pathways: 5,6,7,8-tetrahydrofolate -> folate polyglutamylation; (7,8-dihydropterin-6-yl)methyl diphosphate -> 6-hydroxymethyl-dihydropterin diphosphate biosynthesis I; 4-aminobenzoate -> 4-aminobenzoate biosynthesis; a tetrahydrofolate -> folate polyglutamylation
Evidence in the reference record: experimental

Summary (from the reference record of this pathway):
General Background Tetrahydrofolate (vitamin B9) and its derivatives, commonly termed folates, are essential cofactors that facilitate the transfer of one-carbon units from donor molecules into important biosynthetic pathways leading to methionine, purine, and pyrimidine biosynthesis. Folates also mediate the interconversion of serine and glycine, play a role in histidine catabolism [PMID 11001804], and in plants are also involved in photorespiration, amino acid metabolism and chloroplastic protein biosynthesis [PMID 11960743] [PMID 12644692]. Folates are abundant in green leaves, and folic acid was initially isolated from a large amount (four tons) of spinach leaves. The name folate is derived from the Latin folium (leaf) [PMID 3067148]. Folates are modified by the addition of glutamate moieties conjugated one to another via a series of γ-glutamyl links to form an oligo-γ-glutamyl tail. The polyglutamylated forms are usually preferred by the enzymes that use folates since the turnover rate of those compounds is markedly increased [PMID 9190084]. In addition, in eukaryotic cells the glutamylated forms of folate facilitate the retention of the vitamin within the cell and its subcellular compartments [PMID 1916088]. The product of this pathway, tetrahydropteroyl mono-L-glutamate (tetrahydropteroylmonoglutamate, H4PteGlu1, THF), is merely the parent structure of this large family of coenzymes. Members of the family differ in the oxidation state of the pteridine ring, the character of the one-carbon substituent at the N5 and N10 positions (see folate transformations I), and the number of conjugated glutamate residues (see folate polyglutamylation). About This Pathway This pathway for the de novo biosynthesis of folates is found in bacteria, fungi, and plants. Folates are tripartite molecules and are made up of a pterin, 4-aminobenzoate and L-glutamate moieties. The first two are synthesized from GTP and chorismate, respectively (see pathway 6-hydroxymethyl-dihydropterin diphosphate biosynthesis I for the biosynthesis of the former). The consecutive action of the FolK, FolP, FolC, and FolA enzymes finally produces the final product, tetrahydropteroyl mono-L-glutamate [PMID 12039964]. In plants the pterin moiety is formed from GTP in the cytosol, which couples to pABA (synthesized in plastids) in mitochondria followed by subsequent glutamylation and reduction steps which may take place in cytosol, mitochondria and plastids [PMID 11960743, 11752472]. The recent discovery that folylpolyglutamate synthases are present in cytosol, mitochondria and plastids with each of them encoded by a different gene in Arabidopsis thaliana [PMID 11752472] points to the fact that at least parts of the pathway can be carried out independently in those compartments. In addition to the de novo pathway, many organisms also possess salvage pathways that are used to re-synthesize tetrahydrofolate from breakdown products of folates in the cell, such as 5 or 10-formyl-tetrahydrofolate. About Folates In Animals While plants and many microorganisms can synthesize folate coenzymes by the de novo synthesis pathway, vertebrates are absolutely dependent on nutritional sources, making folate a vitamin. Food folates exist mainly as N5-methyl-tetrahydropteroyl mono-L-glutamate (5-methyl-H4PteGlun) and 10-formyl-tetrahydrofolate mono-L-glutamate (formyl-H4PteGlun) [PMID 405403]. Polyglutamyl folates are hydrolyzed to folylmonoglutamates by γ-glutamyl hydrolase, and metabolized within the enterocyte into 5-methyl-H4PteGlu1. This monoglutamyl folate coenzyme is the plasma form of the vitamin [PMID 13906633, 2736319], and is transported to peripheral tissues where it is demethylated by the vitamin B12-dependent folylpolyglutamate γ-glutamyl hydrolase to monoglutamyl tetrahydrofolate (H4PteGlu1). Insufficient supply of the vitamin in vertebrates leads to anemia in adults, and has been shown to cause neural tube malformation in human embryos [PMID 11744531]. In addition, folate defficiency has been linked to a number of other birth defects, several types of cancer, dementia, affective disorders, Down's syndrom, and serious conditions affecting pregnancy outcome (for a review, see [PMID 11001804]).
